Organism: Trochodendron aralioides
Source: MapMan bin assignment (PLAZA 5.0)

Genes assigned to this bin (2):
- TAR383G1093
- TAR626G1906

MapMan bin: Vesicle trafficking > Golgi-ER retrograde trafficking > Coat protein I (COPI) coatomer machinery > coat protein complex > cargo adaptor F-subcomplex > subunit beta
Identifier: 22.2.1.1.4.1
Parent bin: Vesicle trafficking > Golgi-ER retrograde trafficking > Coat protein I (COPI) coatomer machinery > coat protein complex > cargo adaptor F-subcomplex
